# RNA polymerase - Desulfoluna limicola
KEGG pathway dek03020
Organism: Desulfoluna limicola (Prokaryotes > Bacteria > Thermodesulfobacteriota > Desulfoluna)
Projected from a reference pathway through KEGG orthologs, so not all of it need apply to this organism.
Class: Genetic Information Processing > Transcription

[Genes]
* rpoB (DSLASN_40970): DNA-directed RNA polymerase subunit beta [K03043; EC 2.7.7.6]
* DSLASN_40980: hypothetical protein [K03046; EC 2.7.7.6]
* rpoA (DSLASN_41280): DNA-directed RNA polymerase subunit alpha [K03040; EC 2.7.7.6]
* DSLASN_14370: hypothetical protein [K03060; EC 2.7.7.6]
